# Lysine degradation - Haloarcula marismortui ATCC 33800
KEGG pathway hsin00310
Organism: Haloarcula marismortui ATCC 33800 (Prokaryotes > Archaea > Methanobacteriota > Haloarcula)
Genes are placed on KEGG's reference pathway by orthology. The organism may not use every step.
Class: Metabolism > Amino acid metabolism

Reactions
5-Oxopentanoate <=> Glutarate. 5-Oxopentanoate + NAD+ + H2O <=> Glutarate + NADH + H+ (R02401, EC 1.2.1.20). Catalysed by succinate-semialdehyde dehydrogenase / glutarate-semialdehyde dehydrogenase: KDQ40_16965.
Glutaryl-CoA => Crotonoyl-CoA. Glutaryl-CoA + Electron-transferring flavoprotein <=> Crotonoyl-CoA + Reduced electron-transferring flavoprotein + CO2 (R02488, EC 1.3.8.6). Catalysed by glutaryl-CoA dehydrogenase: KDQ40_00965.
Acetoacetyl-CoA => Acetyl-CoA. 2 Acetyl-CoA <=> CoA + Acetoacetyl-CoA (R00238, EC 2.3.1.9). Catalysed by acetyl-CoA C-acetyltransferase: KDQ40_09945, KDQ40_16615, KDQ40_16880, KDQ40_05620, KDQ40_05765.
Enzyme N6-(dihydrolipoyl)lysine => Enzyme N6-(lipoyl)lysine. Enzyme N6-(dihydrolipoyl)lysine + NAD+ <=> Enzyme N6-(lipoyl)lysine + NADH + H+ (R07618, EC 1.8.1.4). Catalysed by dihydrolipoyl dehydrogenase: lpdA (KDQ40_12610), lpdA (KDQ40_17050).
4-Trimethylammoniobutanal => 4-Trimethylammoniobutanoate. 4-Trimethylammoniobutanal + NAD+ + H2O <=> 4-Trimethylammoniobutanoate + NADH + H+ (R03283, EC 1.2.1.3). Catalysed by aldehyde dehydrogenase (NAD+): KDQ40_08785, KDQ40_14015, KDQ40_14940, KDQ40_16860, KDQ40_18215, KDQ40_18225, KDQ40_00960, KDQ40_19560.
